One subsystem of Gut microbiome atlas model msp_0536, a genome-scale metabolic model of unclassified Clostridiales 5 (metagenomic species pangenome msp_0536): 10 reactions.
The model file names no subsystems; reactions are grouped by the subsystem or pathway that their identifiers have in BiGG, VMH, KEGG or MetaCyc, so a group may be only a fragment of its pathway.

1. L-Serine hydro-lyase (adding indoleglycerol-phosphate), EC 4.2.1.20
   L-Serine + indol -> H2O + L-Tryptophan  (cytosol)

2. Phosphoenolpyruvate:D-erythrose-4-phosphate, EC 2.5.1.54, 4.1.2.15
   H2O + Phosphoenolpyruvate + D-Erythrose4-phosphate -> Phosphate + H+ + DAHP  (cytosol)

3. 2-Dehydro-3-deoxy-D-arabino-heptonate 7-phosphate phosphate-lyase, EC 4.2.3.4, 4.6.1.3
   DAHP -> Phosphate + H+ + 5-Dehydroquinate  (cytosol)

4. 3-Dehydroquinate hydro-lyase, EC 4.2.1.10
   5-Dehydroquinate -> H2O + 3-Dehydroshikimate  (cytosol)

5. Shikimate:NADP+ 5-oxidoreductase, EC 1.1.1.25, 1.1.1.282
   NADP + Shikimate <-> NADPH + H+ + 3-Dehydroshikimate  (cytosol)

6. (1S,2R)-1-C-(indol-3-yl)glycerol 3-phosphate, EC 4.1.2.8, 4.2.1.20
   Glyceraldehyde3-phosphate + indol -> Indoleglycerol phosphate  (cytosol)

7. ATP:shikimate 3-phosphotransferase, EC 2.7.1.71
   ATP + Shikimate -> ADP + 3-phosphoshikimate  (cytosol)

8. Phosphoenolpyruvate:3-phosphoshikimate, EC 2.5.1.19
   Phosphoenolpyruvate + 3-phosphoshikimate <-> Phosphate + H+ + 5-O--1-Carboxyvinyl-3-phosphoshikimate  (cytosol)

9. 5-O-(1-Carboxyvinyl)-3-phosphoshikimate phosphate-lyase, EC 4.2.3.5
   5-O--1-Carboxyvinyl-3-phosphoshikimate -> Phosphate + H+ + Chorismate  (cytosol)

10. Chorismate pyruvatemutase, EC 5.4.99.5
   Chorismate -> Prephenate  (cytosol)

Subsystem: Phenylalanine, tyrosine and tryptophan biosynthesis